One subsystem of iMT1026V3 (YeastsModels), a genome-scale metabolic model of Komagataella phaffii GS115: 23 reactions and 26 genes.

1. acetyl-CoA synthetase, EC 6.2.1.1
   CoA + ATP + Acetate => Acetyl-CoA + Diphosphate + AMP  (peroxisome)
   Genes: PAS_chr2-1_0767

2. aldehyde dehydrogenase (acetylaldehyde, NADP), mitochondrial, EC 1.2.1.4
   H2O + NADP + Acetaldehyde => 2 H+ + NADPH + Acetate  (mitochondria)
   Genes: PAS_chr2-1_0506 or PAS_chr3_0987 or PAS_chr4_0043 or PAS_chr4_0470

3. acetyl-CoA synthetase, EC 6.2.1.1
   ATP + CoA + Acetate => Diphosphate + AMP + Acetyl-CoA  (mitochondria)
   Genes: PAS_chr2-1_0767

4. acetyl-CoA hydrolase, mitochondrial (irreversible), EC 3.1.2.1
   H2O + Acetyl-CoA => H+ + CoA + Acetate  (mitochondria)
   Genes: PAS_chr3_0253

5. homocitrate synthase, EC 2.3.3.14
   H2O + Acetyl-CoA + 2-Oxoglutarate => H+ + CoA + Homocitrate  (mitochondria)
   Genes: PAS_chr1-4_0421 or PAS_chr1-1_0313

6. homocitrate synthase, EC 4.1.3.21
   H2O + 2-Oxoglutarate + Acetyl-CoA => H+ + CoA + Homocitrate  (nucleus)
   Genes: PAS_chr1-1_0313

7. acetyl-CoA C-acetyltransferase, mitochondrial, EC 2.3.1.9
   CoA + Acetoacetyl-CoA => 2 Acetyl-CoA  (peroxisome)

8. malic enzyme (NAD), EC 1.1.1.38
   NAD+ + L-Malate => CO2 + NADH + Pyruvate  (cytosol)
   Genes: PAS_chr3_0181

9. pyruvate decarboxylase (acetoin-forming)
   H+ + Pyruvate + Acetaldehyde => CO2 + (R)-Acetoin  (cytosol)
   Genes: PAS_chr3_0188

10. pyruvate decarboxylase, EC 4.1.1.1
   H+ + Pyruvate => CO2 + Acetaldehyde  (cytosol)
   Genes: PAS_chr3_0188 or PAS_chr1-1_0394

11. aldehyde dehydrogenase (acetaldehyde, NADP), EC 1.2.1.4
   H2O + NADP + Acetaldehyde => 2 H+ + NADPH + Acetate  (cytosol)
   Genes: PAS_chr2-1_0506 or PAS_chr3_0987 or PAS_chr4_0043 or PAS_chr4_0470

12. acetyl-CoA synthetase, EC 6.2.1.1
   ATP + CoA + Acetate => Diphosphate + AMP + Acetyl-CoA  (cytosol)
   Genes: PAS_chr3_0403 or PAS_chr2-1_0767

13. acetyl-CoA hydrolase, EC 3.1.2.1
   H2O + Acetyl-CoA => H+ + CoA + Acetate  (cytosol)
   Genes: PAS_chr3_0253

14. aldehyde dehydrogenase (acetaldehyde, NAD), EC 1.2.1.3
   H2O + NAD+ + Acetaldehyde => 2 H+ + NADH + Acetate  (cytosol)
   Genes: PAS_chr2-1_0453

15. alcohol dehydrogenase (ethanol), EC 1.1.1.1
   NAD+ + Ethanol <=> H+ + NADH + Acetaldehyde  (cytosol)
   Genes: PAS_chr3_0006 or PAS_chr1-1_0357 or PAS_chr4_0576

16. L-Lactate dehydrogenase, mitochondrial, EC 1.1.2.3
   2 Ferricytochrome c + L-Lactate => 2 H+ + Pyruvate + 2 Ferrocytochrome C  (mitochondria)
   Genes: PAS_chr3_0674 or PAS_chr3_1021

17. pyruvate dehydrogenase (lipoamide), EC 1.2.4.1
   H+ + Thiamine diphosphate + Pyruvate => CO2 + 2-(alpha-Hydroxyethyl)thiamine diphosphate  (mitochondria)
   Genes: PAS_chr1-1_0050 and PAS_chr1-1_0202 and PAS_chr1-4_0593 and PAS_chr2-2_0294 and PAS_chr1-4_0254

18. pyruvate dehydrogenase (lipoamide), EC 1.2.4.1
   2-(alpha-Hydroxyethyl)thiamine diphosphate + Lipoamide => H+ + Thiamine diphosphate + [Dihydrolipoyllysine-residue acetyltransferase] S-acetyldihydrolipoyllysine  (mitochondria)
   Genes: PAS_chr1-1_0050 and PAS_chr1-1_0202 and PAS_chr1-4_0593 and PAS_chr2-2_0294 and PAS_chr1-4_0254

19. pyruvate dehydrogenase (dihydrolipoamide) reversible, EC 2.3.1.12
   H+ + CoA + [Dihydrolipoyllysine-residue acetyltransferase] S-acetyldihydrolipoyllysine => Acetyl-CoA + Dihydrolipoamide  (mitochondria)
   Genes: PAS_chr1-1_0050 and PAS_chr1-1_0202 and PAS_chr1-4_0593 and PAS_chr2-2_0294 and PAS_chr1-4_0254

20. aldehyde dehydrogenase (acetylaldehyde, NAD), mitochondrial, EC 1.2.1.3
   H2O + NAD+ + Acetaldehyde => 2 H+ + NADH + Acetate  (mitochondria)
   Genes: PAS_chr2-1_0506 or PAS_chr3_0987 or PAS_chr4_0043 or PAS_chr4_0470

21. D-lactate dehydrogenase, mitochondrial, EC 1.1.2.3
   2 Ferricytochrome c + D-Lactate => 2 H+ + Pyruvate + 2 Ferrocytochrome C  (mitochondria)
   Genes: PAS_chr3_0674 or PAS_chr3_1021 or PAS_chr4_0018

22. L-Lactate dehydrogenase, cytosolic/mitochondrial, EC 1.1.2.3
   2 Ferricytochrome c [mitochondria] + L-Lactate [cytosol] => 2 H+ [cytosol] + 2 Ferrocytochrome C [mitochondria] + Pyruvate [cytosol]
   Genes: PAS_chr4_0018 or PAS_chr4_0272

23. alcohol dehydrogenase, reverse rxn (acetaldehyde -> ethanol), mitochondrial, EC 1.1.1.1
   H+ + NADH + Acetaldehyde => NAD+ + Ethanol  (mitochondria)
   Genes: PAS_chr2-1_0472

Genes: PAS_chr2-1_0767, PAS_chr2-1_0506, PAS_chr3_0987, PAS_chr4_0043, PAS_chr4_0470, PAS_chr1-1_0313, PAS_chr3_0253, PAS_chr3_0188, PAS_chr2-1_0453, PAS_chr3_0181, PAS_chr1-1_0050, PAS_chr1-1_0202, PAS_chr1-4_0593, PAS_chr2-2_0294, PAS_chr1-4_0254, PAS_chr3_0674, PAS_chr3_1021, PAS_chr3_0403, PAS_chr3_0006, PAS_chr1-1_0357, PAS_chr4_0576, PAS_chr4_0018, PAS_chr1-4_0421, PAS_chr1-1_0394, PAS_chr4_0272, PAS_chr2-1_0472

Subsystem: Pyruvate Metabolism